MapMan bin: Photosynthesis > calvin cycle > ribulose-1,5-bisphosphat carboxylase/oxygenase (RuBisCo) activity > RuBisCo assembly
Species: Anthoceros agrestis
Database: MapMan bin assignment (PLAZA 5.0)
Identifier: 1.2.1.2
Parent bin: Photosynthesis > calvin cycle > ribulose-1,5-bisphosphat carboxylase/oxygenase (RuBisCo) activity
Child terms with annotated genes: Photosynthesis > calvin cycle > ribulose-1,5-bisphosphat carboxylase/oxygenase (RuBisCo) activity > RuBisCo assembly > CPN60 chaperonin heterodimer (2); Photosynthesis > calvin cycle > ribulose-1,5-bisphosphat carboxylase/oxygenase (RuBisCo) activity > RuBisCo assembly > auxiliary co-chaperone (CPN20) (1); Photosynthesis > calvin cycle > ribulose-1,5-bisphosphat carboxylase/oxygenase (RuBisCo) activity > RuBisCo assembly > auxiliary co-chaperone (CPN10) (1); Photosynthesis > calvin cycle > ribulose-1,5-bisphosphat carboxylase/oxygenase (RuBisCo) activity > RuBisCo assembly > assembly factor (RbcX) (2); Photosynthesis > calvin cycle > ribulose-1,5-bisphosphat carboxylase/oxygenase (RuBisCo) activity > RuBisCo assembly > assembly factor (RAF1) (2); Photosynthesis > calvin cycle > ribulose-1,5-bisphosphat carboxylase/oxygenase (RuBisCo) activity > RuBisCo assembly > assembly factor (RAF2) (1)

Photosynthesis > calvin cycle > ribulose-1,5-bisphosphat carboxylase/oxygenase (RuBisCo) activity > RuBisCo assembly > CPN60 chaperonin heterodimer (2):
AagrBONN_evm.TU.Sc2ySwM_117.2749, AagrBONN_evm.TU.Sc2ySwM_228.3832

Photosynthesis > calvin cycle > ribulose-1,5-bisphosphat carboxylase/oxygenase (RuBisCo) activity > RuBisCo assembly > auxiliary co-chaperone (CPN20) (1):
- AagrBONN_evm.TU.Sc2ySwM_362.1594

Photosynthesis > calvin cycle > ribulose-1,5-bisphosphat carboxylase/oxygenase (RuBisCo) activity > RuBisCo assembly > auxiliary co-chaperone (CPN10) (1):
AagrBONN_evm.TU.Sc2ySwM_117.3656

Photosynthesis > calvin cycle > ribulose-1,5-bisphosphat carboxylase/oxygenase (RuBisCo) activity > RuBisCo assembly > assembly factor (RbcX) (2):
- AagrBONN_evm.TU.Sc2ySwM_117.3173
- AagrBONN_evm.TU.Sc2ySwM_228.2147

Photosynthesis > calvin cycle > ribulose-1,5-bisphosphat carboxylase/oxygenase (RuBisCo) activity > RuBisCo assembly > assembly factor (RAF1) (2):
- AagrBONN_evm.TU.Sc2ySwM_117.503
- AagrBONN_evm.TU.Sc2ySwM_228.3126

Photosynthesis > calvin cycle > ribulose-1,5-bisphosphat carboxylase/oxygenase (RuBisCo) activity > RuBisCo assembly > assembly factor (RAF2) (1):
AagrBONN_evm.TU.Sc2ySwM_228.3628
